Protein lipoylation via endogenous pathway in Allomesorhizobium camelthorni

Class: Protein modification. Proteins placed by automatic annotation (unreviewed entries).

Sub-pathway: protein N(6)-(lipoyl)lysine from octanoyl-[acyl-carrier-protein]
Step 1 of 2: lipoyl(octanoyl) transferase (EC 2.3.1.181). Genes: lipB (G6N73_04755, A0A6G4W8D1)
  octanoyl-[ACP] + L-lysyl-[protein] = N(6)-octanoyl-L-lysyl-[protein] + holo-[ACP] + H(+) [RHEA:17665]
Step 2 of 2: lipoyl synthase (EC 2.8.1.8). Genes: lipA (G6N73_08875, A0A6G4W946)
  [[Fe-S] cluster scaffold protein carrying a second [4Fe-4S](2+) cluster] + N(6)-octanoyl-L-lysyl-[protein] + 2 oxidized [2Fe-2S]-[ferredoxin] + 2 S-adenosyl-L-methionine + 4 H(+) = [[Fe-S] cluster scaffold protein] + N(6)-[(R)-dihydrolipoyl]-L-lysyl-[protein] + 4 Fe(3+) + 2 hydrogen sulfide + 2 5'-deoxyadenosine + 2 L-methionine + 2 reduced [2Fe-2S]-[ferredoxin] [RHEA:16585]
